seleno-amino acid detoxification and volatilization I

Organism: Zea mays Il14H
Source: MaizeGDB_E2P2_Il14H E2P2 pathway table (computationally predicted pathway/genome database)

Reaction steps:
1. S-adenosyl-L-methionine + L-selenomethionine => S-adenosyl-L-homocysteine + Se-methyl-Se-L-methionine (EC 2.1.1.12; RXN-11062)
   enzyme: methionine S-methyltransferase, encoded by Zm00028ab365650
2. Se-methyl-Se-L-methionine + H2O => dimethyl selenide + 2-oxobutanoate + ammonium + H+ (EC 4.4.1.11; RXN-11064)
   no enzyme is linked to this step in the database

Genes (1): Zm00028ab365650

Identifier: PWY-6931
Synonyms: Se volatilization I; Se-compound volatilization I; Se-amino acid detoxification and volatilization I; dimethyl selenide biosynthesis |
Pathway class: Seleno-Amino Acid Detoxification
Linked pathways: dimethyl selenide -> released as a volatile; L-selenomethionine -> seleno-amino acid biosynthesis (plants); hydrogen selenide -> selenate reduction
Evidence in the reference record: experimental
References: PMID 15258164, 15245920, 1260159, 12376649, 15941393

Summary (from the reference record of this pathway):
General Background Selenium is an essential micronutrient for animals and humans but has not yet been proven to be an essential micronutrient for land plants [PMID 11683552, 16307305]. There is evidence, however, of Chlamydomonas proteins that contains a selenocysteine residue suggesting that algal species might also require Se0 [PMID 17105189, 12110581]. The health requirement of Se0 for humans and animals can be met by crops and forage plants that contain selenocompounds. Helianthus annuus among the oilseed crops was shown to be a good source for this micronutrient [PMID 15012198]. In addition, there is evidence that certain seleno-compounds, including selenomethionine and selenomethylselenocysteine, have anti-carcinogenic properties [PMID 14748935]. Despite its importance as a micronutrient, higher concentrations of Se0 are toxic to humans, other animals, and plants largely because transporters and enzymes involved in sulfur and sulfo-compound metabolism can often erroneously substitute Se0 for sulfur and can misincorporate seleno-amino acids into proteins [PMID 21913064, 12753978, 16661781]. In general, plants take up both selenate and selenite from soil. A series of reduction steps converts selenate to selenide / hydrogen selenide and this is assimilated into the seleno-amino acids selenocysteine and selenomethionine [PMID 19309459]. In Se accumulator plants, these seleno-amino acids may be modified to create storage compounds that are presumably sequestered in the vacuoles. Seasonal weeds like Silene gallica and Avena sterilis ludoviciana along with perennial weeds like Cirsium arvense employ this strategy and accumulate high amounts of Se0 in organic seleno-compounds [PMID 19800657]. Se accumulation can help to protect plants against attacks by prairie dogs, insects, and fungi (see refs in [PMID 21628258]). Other plants, like Arabidopsis thaliana col generate seleno-compounds as well, but rather than storing them, they transform them into less toxic volatile compounds such as dimethyl selenide (DMSe) that can then be released from the plants [PMID 10759525]. This process is also called phytovolatilization [PMID 19656903]. While these strategies directly benefit the plants that employ them, they can also be put to use for the phytoremediation of seleniferous soils that contain dangerously high amounts of Se0. Numerous insights into endogenous seleno-compound metabolism in plants have been gained through efforts to engineer plants that show improved selenium phytoremediation abilities [PMID 15005814, 19800657, 19893365, 17445958, 10759525]. About This Pathway To reduce the risk of misincorporating selenomethionine into proteins, this compound can be methylated to form the non-coding seleno-amino acid Se-methyl-Se-methionine. Some Se hyperaccumulating plants may sequester this compound. Both Se-non-accumulators and accumulators may also further metabolize Se-methyl-Se-methionine to produce the volatile dimethyl selenide. This could occur in at least two manners. In the hyperaccumulator Spartina species, this may occur in a four-step process that involves the formation of the intermediate compound 3-dimethylselenopropionaldehyde. However, this intermediate is not likely produced in Arabidopsis and many other plants. Therefore, this one-step variant has been proposed. Formation of dimethyl selenide may be catalyzed by a putative methylmethionine / Se-methyl-Se-methionine hydrolase in Arabidopsis thaliana and other plants, but no such enzyme has been identified or characterized yet, particularly with respect to seleno-compound metabolism [PMID 12376649]. It is also possible that this reaction may happen spontaneously through chemical decomposition, but this would be expected to occur very slowly at physiological pH. Roots may be the primary site of dimethyl selenide production (see citations in [PMID 9701603]).
